# Glutathione metabolism - Ovis canadensis (bighorn sheep)
KEGG pathway ocan00480
Organism: Ovis canadensis (bighorn sheep) (Eukaryotes > Animals > Mammals > Artiodactyla)
Projected from a reference pathway through KEGG orthologs, so not all of it need apply to this organism.
Only part of this genome's gene assignments is listed here.
Class: Metabolism > Metabolism of other amino acids

[Glutathione biosynthesis, glutamate => glutathione (module M00118, complete in this genome)]
Step 1: L-Glutamate => gamma-L-Glutamyl-L-cysteine. ATP + L-Glutamate + L-Cysteine <=> ADP + Orthophosphate + gamma-L-Glutamyl-L-cysteine (R00894, EC 6.3.2.2). Catalysed by glutamate---cysteine ligase catalytic subunit: GCLC (138425423); glutamate---cysteine ligase regulatory subunit: GCLM (138431268).
Step 2: gamma-L-Glutamyl-L-cysteine => Glutathione. ATP + gamma-L-Glutamyl-L-cysteine + Glycine <=> ADP + Orthophosphate + Glutathione (R00497, EC 6.3.2.3). Catalysed by glutathione synthase: GSS (138417158).

[Further reactions]
gamma-L-Glutamyl-L-cysteine => L-Cysteine + 5-Oxoproline. gamma-L-Glutamyl-L-cysteine <=> 5-Oxoproline + L-Cysteine (R02743, EC 4.3.2.9). Catalysed by gamma-glutamylcyclotransferase: GGCT (138439378).
5-Oxoproline => L-Glutamate. ATP + 5-Oxoproline + 2 H2O <=> ADP + Orthophosphate + L-Glutamate (R00251, EC 3.5.2.9). Catalysed by 5-oxoprolinase (ATP-hydrolysing): OPLAH (138445609).
NADPH + Glutathione disulfide => NADP+ + Glutathione. 2 Glutathione + NADP+ <=> Glutathione disulfide + NADPH + H+ (R00115, EC 1.8.1.7). Catalysed by glutathione reductase (NADPH): GSR (138430876).
Glutathione => Glutathione disulfide. Hydrogen peroxide + 2 Glutathione <=> Glutathione disulfide + 2 H2O (R00274, EC 1.11.1.9). Catalysed by glutathione peroxidase: GPX8 (138422007), GPX1 (138424875), GPX5 (138425626), GPX6 (138425629), GPX3 (138441381), GPX2 (138443819).
Glutathione => Cys-Gly + L-Glutamate. Glutathione + H2O <=> Cys-Gly + L-Glutamate (R00494, EC 3.4.19.13). Catalysed by gamma-glutamyltranspeptidase / glutathione hydrolase: GGT6 (138414919), GGT7 (138417155); gamma-glutamyltranspeptidase / glutathione hydrolase / leukotriene-C4 hydrolase: GGT5 (138422849), GGT1 (138422851).
Cys-Gly => Glycine + L-Cysteine. Cys-Gly + H2O <=> L-Cysteine + Glycine (R00899, EC 3.4.11.2). Catalysed by aminopeptidase N: ANPEP (138423595).
Glutathione + L-Amino acid => (5-L-Glutamyl)-L-amino acid + Cys-Gly. Glutathione + L-Amino acid <=> Cys-Gly + (5-L-Glutamyl)-L-amino acid (R01262, EC 2.3.2.2). Catalysed by gamma-glutamyltranspeptidase / glutathione hydrolase: GGT6, GGT7; gamma-glutamyltranspeptidase / glutathione hydrolase / leukotriene-C4 hydrolase: GGT5, GGT1.
(5-L-Glutamyl)-L-amino acid <=> 5-Oxoproline + L-Amino acid (R03749, EC 4.3.2.9). Catalysed by gamma-glutamylcyclotransferase: GGCT.
Glutathione => Glutathione disulfide. Insulin + 2 Glutathione <=> Reduced insulin + Glutathione disulfide (R02824, EC 1.8.4.2). Catalysed by protein-disulfide reductase (glutathione): TXNDC12 (138441118).
RX + Glutathione => R-S-Glutathione. RX + Glutathione <=> Halide + R-S-Glutathione (R03522, EC 2.5.1.18). Catalysed by prostaglandin-H2 D-isomerase / glutathione transferase: HPGDS (138442407); glutathione S-transferase kappa 1: GSTK1 (138439587); glutathione S-transferase P: 138427170, GSTP1 (138427311); glutathione transferase: LANCL1 (138434175).
R-S-Glutathione => R-S-Cysteinylglycine + L-Glutamate. R-S-Glutathione + H2O <=> R-S-Cysteinylglycine + L-Glutamate (R03916, EC 2.3.2.2). Catalysed by gamma-glutamyltranspeptidase / glutathione hydrolase: GGT6, GGT7; gamma-glutamyltranspeptidase / glutathione hydrolase / leukotriene-C4 hydrolase: GGT5, GGT1.
R-S-Cysteinylglycine => S-Substituted L-cysteine + Glycine. R-S-Cysteinylglycine + H2O <=> S-Substituted L-cysteine + Glycine (R04951, EC 3.4.11.2). Catalysed by aminopeptidase N: ANPEP.
S-Substituted L-cysteine + Acetyl-CoA => S-Substituted N-acetyl-L-cysteine. Acetyl-CoA + S-Substituted L-cysteine <=> CoA + S-Substituted N-acetyl-L-cysteine (R04950, EC 2.3.1.80). Catalysed by N-acetyltransferase 8: NAT8 (138437089).
Glutathione => Glutathione disulfide. Protein dithiol + Glutathione disulfide <=> Protein disulfide + 2 Glutathione (R03915, EC 1.8.4.2). Catalysed by protein-disulfide reductase (glutathione): TXNDC12.
Glutathione <=> Cys-Gly + 5-Oxoproline (R11861, EC 4.3.2.7). Catalysed by glutathione-specific gamma-glutamylcyclotransferase: CHAC2 (138436948), CHAC1 (138444383).
Glutathione => Glutathione disulfide. 2 Glutathione + ROOH <=> Glutathione disulfide + H2O + ROH (R12578, EC 1.11.1.27). Catalysed by peroxiredoxin 6: PRDX6 (138416600).
Spermidine => Spermine. S-Adenosylmethioninamine + Spermidine <=> 5'-Methylthioadenosine + Spermine (R02869, EC 2.5.1.22). Catalysed by spermine synthase: 138421490, SMS (138930944).
Tryparedoxin => Tryparedoxin disulfide. 2'-Deoxyribonucleoside diphosphate + Tryparedoxin disulfide + H2O <=> Ribonucleoside diphosphate + Tryparedoxin (R08363, EC 1.17.4.1). Catalysed by ribonucleoside-diphosphate reductase subunit M1: RRM1 (138420321); ribonucleoside-diphosphate reductase subunit M2: RRM2 (138436665), RRM2B (138446289).
Trypanothione => Trypanothione disulfide. 2'-Deoxyribonucleoside diphosphate + Trypanothione disulfide + H2O <=> Ribonucleoside diphosphate + Trypanothione (R08364, EC 1.17.4.1). Catalysed by ribonucleoside-diphosphate reductase subunit M1: RRM1; ribonucleoside-diphosphate reductase subunit M2: RRM2, RRM2B.
NADP+ => NADPH. Isocitrate + NADP+ <=> 2-Oxoglutarate + CO2 + NADPH + H+ (R00267, EC 1.1.1.42). Catalysed by isocitrate dehydrogenase: IDH2 (138423903), IDH1 (138434163).
NADP+ => NADPH. 6-Phospho-D-gluconate + NADP+ <=> D-Ribulose 5-phosphate + CO2 + NADPH + H+ (R01528, EC 1.1.1.44). Catalysed by 6-phosphogluconate dehydrogenase: PGD (138416068).
NADP+ => NADPH. beta-D-Glucose 6-phosphate + NADP+ <=> D-Glucono-1,5-lactone 6-phosphate + NADPH + H+ (R02736, EC 1.1.1.363, 1.1.1.49). Catalysed by glucose-6-phosphate 1-dehydrogenase: G6PD (138930347).
L-Ornithine => Putrescine. L-Ornithine <=> Putrescine + CO2 (R00670, EC 4.1.1.17). Catalysed by ornithine decarboxylase: 138432481, ODC1 (138435463).

[Modules complete in this genome]
Glutathione biosynthesis, glutamate => glutathione (M00118)
